Pathway: Porphyrin metabolism - Lacibacter sediminis
KEGG pathway lacs00860
Organism: Lacibacter sediminis (Prokaryotes > Bacteria > Bacteroidota > Lacibacter)
Derived from the reference map by orthology, which does not show that the pathway is active here.
Class: Metabolism > Metabolism of cofactors and vitamins

Heme biosynthesis, plants and bacteria, glutamate => heme (module M00121, complete in this genome)
1. L-Glutamate => L-Glutamyl-tRNA(Glu). tRNA(Glu) + L-Glutamate + ATP <=> L-Glutamyl-tRNA(Glu) + Diphosphate + AMP (R05578, EC 6.1.1.17). Catalysed by glutamyl-tRNA synthetase: H4075_02735.
2. L-Glutamyl-tRNA(Glu) => (S)-4-Amino-5-oxopentanoate. L-Glutamyl-tRNA(Glu) + NADPH + H+ <=> (S)-4-Amino-5-oxopentanoate + tRNA(Glu) + NADP+ (R04109, EC 1.2.1.70). Catalysed by glutamyl-tRNA reductase: hemA (H4075_18680).
3. (S)-4-Amino-5-oxopentanoate => 5-Aminolevulinate. 5-Aminolevulinate <=> (S)-4-Amino-5-oxopentanoate (R02272, EC 5.4.3.8). Catalysed by glutamate-1-semialdehyde 2,1-aminomutase: hemL (H4075_18710).
4. 5-Aminolevulinate => Porphobilinogen. 2 5-Aminolevulinate <=> Porphobilinogen + 2 H2O (R00036, EC 4.2.1.24). Catalysed by porphobilinogen synthase: hemB (H4075_18705).
5. Porphobilinogen => Hydroxymethylbilane. 4 Porphobilinogen + H2O <=> Hydroxymethylbilane + 4 Ammonia (R00084, EC 2.5.1.61). Catalysed by hydroxymethylbilane synthase: hemC (H4075_18685).
6. Hydroxymethylbilane => Uroporphyrinogen III. Hydroxymethylbilane <=> Uroporphyrinogen III + H2O (R03165, EC 4.2.1.75). Catalysed by uroporphyrinogen-III synthase: H4075_18030, H4075_18690.
7. Uroporphyrinogen III => Coproporphyrinogen III. Uroporphyrinogen III <=> Coproporphyrinogen III + 4 CO2 (R03197, EC 4.1.1.37). Catalysed by uroporphyrinogen decarboxylase: hemE (H4075_18695).
8. Coproporphyrinogen III => Protoporphyrinogen IX. Coproporphyrinogen III + Oxygen <=> Protoporphyrinogen IX + 2 CO2 + 2 H2O (R03220, EC 1.3.3.3). Catalysed by coproporphyrinogen III oxidase: hemF (H4075_18700). Alternatively: Coproporphyrinogen III + 2 S-Adenosyl-L-methionine <=> Protoporphyrinogen IX + 2 CO2 + 2 L-Methionine + 2 5'-Deoxyadenosine (R06895, EC 1.3.98.3). Catalysed by oxygen-independent coproporphyrinogen III oxidase: hemN (H4075_18655).
9. Protoporphyrinogen IX => Protoporphyrin. Protoporphyrinogen IX + 3 Acceptor <=> Protoporphyrin + 3 Reduced acceptor (R12605, EC 1.3.99.-). Catalysed by protoporphyrinogen IX oxidase: H4075_18665.
10. Protoporphyrin => Heme. Protoporphyrin + Fe2+ <=> Heme + 2 H+ (R00310, EC 4.98.1.1). Catalysed by protoporphyrin/coproporphyrin ferrochelatase: hemH (H4075_18675).

Cobalamin biosynthesis, cobyrinate a,c-diamide => cobalamin (module M00122, partly present)
1. Cob(II)yrinate a,c diamide => Adenosyl cobyrinate a,c diamide. 2 ATP + 2 Cob(II)yrinate a,c diamide + [Reduced NADPH---hemoprotein reductase] <=> 2 Triphosphate + 2 Adenosyl cobyrinate a,c diamide + [Oxidized NADPH---hemoprotein reductase] (R12184, EC 2.5.1.17). Catalysed by cob(I)alamin adenosyltransferase: H4075_04170.
2. Adenosyl cobyrinate a,c diamide => Adenosyl cobyrinate hexaamide. Reaction R05225. No gene is listed for this step.
3. Adenosyl cobyrinate hexaamide => Adenosyl cobinamide. Reaction R07302. No gene is listed for this step.
4. Adenosyl cobinamide => Adenosyl cobinamide phosphate. Adenosyl cobinamide + ATP <=> Adenosyl cobinamide phosphate + ADP (R05221, EC 2.7.1.156). Catalysed by adenosylcobinamide kinase / adenosylcobinamide-phosphate guanylyltransferase: H4075_18135. Alternatively: Adenosyl cobinamide + GTP <=> Adenosyl cobinamide phosphate + GDP (R06558, EC 2.7.1.156). Catalysed by adenosylcobinamide kinase / adenosylcobinamide-phosphate guanylyltransferase: H4075_18135.
5. Adenosyl cobinamide phosphate => Adenosine-GDP-cobinamide. Adenosyl cobinamide phosphate + GTP <=> Adenosine-GDP-cobinamide + Diphosphate (R05222, EC 2.7.7.62). Catalysed by adenosylcobinamide kinase / adenosylcobinamide-phosphate guanylyltransferase: H4075_18135.
6. New starting compound: Dimethylbenzimidazole => N1-(5-Phospho-alpha-D-ribosyl)-5,6-dimethylbenzimidazole. Nicotinate D-ribonucleotide + Dimethylbenzimidazole <=> Nicotinate + N1-(5-Phospho-alpha-D-ribosyl)-5,6-dimethylbenzimidazole + H+ (R04148, EC 2.4.2.21). Catalysed by nicotinate-nucleotide--dimethylbenzimidazole phosphoribosyltransferase: cobT (H4075_18145).
7. N1-(5-Phospho-alpha-D-ribosyl)-5,6-dimethylbenzimidazole => alpha-Ribazole. N1-(5-Phospho-alpha-D-ribosyl)-5,6-dimethylbenzimidazole + H2O <=> alpha-Ribazole + Orthophosphate (R04594, EC 3.1.3.73). Catalysed by alpha-ribazole phosphatase: H4075_18155.
8. Adenosine-GDP-cobinamide + alpha-Ribazole => Cobamide coenzyme. Cobamide coenzyme + GMP <=> Adenosine-GDP-cobinamide + alpha-Ribazole (R05223, EC 2.7.8.26). Catalysed by adenosylcobinamide-GDP ribazoletransferase: H4075_18150.

Further reactions
- Uroporphyrinogen III => Precorrin 2. 2 S-Adenosyl-L-methionine + Uroporphyrinogen III <=> 2 S-Adenosyl-L-homocysteine + Precorrin 2 (R03194, EC 2.1.1.107). Catalysed by uroporphyrin-III C-methyltransferase: cobA (H4075_06045), cobA (H4075_08445).
- Coproporphyrin III => Fe-coproporphyrin III. Fe-coproporphyrin III + 2 H+ <=> Coproporphyrin III + Fe2+ (R11329, EC 4.99.1.9). Catalysed by protoporphyrin/coproporphyrin ferrochelatase: hemH.
- Cob(I)yrinate a,c diamide => Adenosyl cobyrinate a,c diamide. Cob(I)yrinate a,c diamide + ATP <=> Adenosyl cobyrinate a,c diamide + Triphosphate (R05220, EC 2.5.1.17). Catalysed by cob(I)alamin adenosyltransferase: H4075_04170.
- Uroporphyrinogen I => Coproporphyrinogen I. Uroporphyrinogen I <=> Coproporphyrinogen I + 4 CO2 (R04972, EC 4.1.1.37). Catalysed by uroporphyrinogen decarboxylase: hemE.
- Protoporphyrin => Magnesium protoporphyrin. ATP + Protoporphyrin + Magnesium cation + H2O <=> ADP + Orthophosphate + Magnesium protoporphyrin + 2 H+ (R03877, EC 6.6.1.1). Catalysed by magnesium chelatase subunit I: H4075_04885.
- Bilirubin beta-diglucuronide => D-Urobilinogen. Bilirubin beta-diglucuronide + 2 H2O + 3 Reduced acceptor <=> D-Urobilinogen + 2 D-Glucuronate + 3 Acceptor (R04979, EC 3.2.1.31). Catalysed by beta-glucuronidase: H4075_07240.
- Heme => Heme O. Heme + H2O + trans,trans-Farnesyl diphosphate <=> Heme O + Diphosphate (R07411, EC 2.5.1.141). Catalysed by heme o synthase: cyoE (H4075_20985).
- Heme O => Heme A. Heme O + H2O + 2 Acceptor <=> Heme A + 2 Reduced acceptor (R07412, EC 1.17.99.9). Catalysed by heme a synthase: H4075_20530.
- Cob(I)alamin => Cobamide coenzyme. ATP + Cob(I)alamin <=> Triphosphate + Cobamide coenzyme (R01492, EC 2.5.1.17). Catalysed by cob(I)alamin adenosyltransferase: H4075_04170.
- Cobinamide => Adenosyl cobinamide. ATP + Cobinamide <=> Triphosphate + Adenosyl cobinamide (R07268, EC 2.5.1.17). Catalysed by cob(I)alamin adenosyltransferase: H4075_04170.

Modules complete in this genome
- Heme biosynthesis, plants and bacteria, glutamate => heme (M00121)
